Tti1
Organism: Mus musculus (translated from human by orthology)
Evidence: text mining, prediction, high-throughput screens or automatic expansion of pathway diagrams; not curated as such by hand
Identifier: Q91V83
Protein name: TELO2-interacting protein 1 homolog

Text-mined or predicted regulation:
- E2f4 (Transcription factor E2F4) regulates transcription of Tti1 [HTRIdb, PAZAR, DoRothEA confidence D; PMID 17531812]
- Transcription factors without a cited paper, each regulates transcription of Tti1: Cebpa, Egr1, Esr1, Ets1, Foxa1, Gata2, Gata3, Hnf4a, Mitf, Spi1, Tfap2c [PAZAR, DoRothEA confidence D]; Ctcf [ARACNe-GTEx, PAZAR, DoRothEA confidence D]; E2f6, Mxi1 [ENCODE-proximal]; Nr2c2 [JASPAR, ReMap, DoRothEA confidence C]